Respiration in Prevotella buccae D17
Subsystem of AGORA2 Prevotella buccae D17, a genome-scale metabolic model of Prevotella buccae D17, version 2.01. It holds 14 reactions and 10 genes.
Reactions are grouped by the subsystem they have in other AGORA2 strains.

- ADP [cytoplasm] + 4 H+ [periplasm] + phosphate [cytoplasm] -> ATP [cytoplasm] + H2O [cytoplasm] + 3 H+ [cytoplasm]. ATP synthase (four protons for one ATP), periplasmatic, no gene assigned.
- 2 H+ [cytoplasm] + 0.5 O2 [cytoplasm] + Ubiquinol-8 [cytoplasm] -> H2O [cytoplasm] + 2 H+ [periplasm] + Ubiquinone-8 [cytoplasm]. cytochrome oxidase bd (ubiquinol-8: 2 protons), periplasmatic, no gene assigned.
- 2 Fe2+ + H+ + NAD+ <-> 2 Fe3+ + NADH in the cytoplasm. Fe2 NAD oxidoreductase, encoded by HMPREF0649_RS06845.
- H+ + NADH + Riboflavin -> NAD+ + Reduced riboflavin in the cytoplasm. flavin reductase (NAD) (EC 1.5.1.36, 1.5.1.41), encoded by HMPREF0649_RS01985.
- Hydrogen [cytoplasm] + 2 H+ [cytoplasm] + Ubiquinone-8 [cytoplasm] -> 2 H+ [periplasm] + Ubiquinol-8 [cytoplasm]. hydrogenase (ubiquinone-8: 2 protons), periplasmatic, no gene assigned.
- H+ + NADH + Ubiquinone-8 -> NAD+ + Ubiquinol-8 in the cytoplasm. NADH dehydrogenase (ubiquinone-8 ) (EC 1.6.5.3), encoded by WP_004342236.1 or WP_039858107.1 or WP_036927522.1 or WP_004341715.1 or HMPREF0649_RS05680 or HMPREF0649_RS11715.
- 4.5 H+ [cytoplasm] + NADH [cytoplasm] + Ubiquinone-8 [cytoplasm] -> 3.5 H+ [periplasm] + NAD+ [cytoplasm] + Ubiquinol-8 [cytoplasm]. NADH dehydrogenase (ubiquinone-8 & 3.5 protons), periplasmatic, no gene assigned.
- 2-Demethylmenaquinone 8 + H+ + NADH -> 2-Demethylmenaquinol 8 + NAD+ in the cytoplasm. NADH dehydrogenase (demethylmenaquinone-8 & 0 protons) (EC 1.6.5.3), encoded by HMPREF0649_RS11715 or WP_004342236.1 or WP_039858107.1 or WP_036927522.1 or WP_004341715.1 or HMPREF0649_RS05680.
- 2 H+ [periplasm] + Nitrite [periplasm] + 3 Ubiquinol-8 [cytoplasm] -> 2 H2O [periplasm] + Ammonium [periplasm] + 3 Ubiquinone-8 [cytoplasm]. Ammonia-forming cytochrome c nitrite reductase, periplasmic (Ubiquinol), periplasmatic, no gene assigned.
- 6 Ferricytochrome c + 2 H2O + Ammonium <-> 6 Ferrocytochrome C + 8 H+ + Nitrite in the cytoplasm. Cytochrome c nitrite reductase (EC 1.7.2.2), encoded by HMPREF0649_RS04260.
- Glycerol 3-phosphate + Chinone <-> Dihydroxyacetone phosphate + Hydroquinone in the cytoplasm. sn-glycerol 3-phosphate:quinone oxidoreductase, encoded by WP_004340485.1.
- 2 H+ [cytoplasm] + Menaquinol 8 [cytoplasm] + 0.5 O2 [cytoplasm] -> H2O [cytoplasm] + 2 H+ [periplasm] + Menaquinone 8 [cytoplasm]. cytochrome oxidase bd (menaquinol-8: 2 protons), periplasmatic, no gene assigned.
- H+ + Menaquinone 8 + NADH -> Menaquinol 8 + NAD+ in the cytoplasm. NADH dehydrogenase (menaquinone-8 & 0 protons) (EC 1.6.5.3), encoded by HMPREF0649_RS11715 or HMPREF0649_RS05680 or WP_036927522.1 or WP_004341715.1 or WP_039858107.1 or WP_004342236.1.
- 2 H+ [periplasm] + 3 Menaquinol 8 [cytoplasm] + Nitrite [periplasm] -> 2 H2O [periplasm] + 3 Menaquinone 8 [cytoplasm] + Ammonium [periplasm]. Ammonia-forming cytochrome c nitrite reductase, periplasmic (Menaquinol), periplasmatic, no gene assigned.